# Chloroalkane and chloroalkene degradation - Microcoleus vaginatus
KEGG pathway mvag00625
Organism: Microcoleus vaginatus (Prokaryotes > Bacteria > Cyanobacteriota > Microcoleus)
Derived from the reference map by orthology, which does not show that the pathway is active here.
Class: Metabolism > Xenobiotics biodegradation and metabolism

Reactions
* Chloroacetaldehyde => Chloroacetic acid. Chloroacetaldehyde + NAD+ + H2O <=> Chloroacetic acid + NADH + H+ (R05286, EC 1.2.1.3). Catalysed by aldehyde dehydrogenase (NAD+): D0A34_26610.
* trans-3-Chloro-2-propene-1-ol => trans-3-Chloroallyl aldehyde. trans-3-Chloro-2-propene-1-ol + NAD+ <=> trans-3-Chloroallyl aldehyde + NADH + H+ (R05233, EC 1.1.1.1). Catalysed by S-(hydroxymethyl)glutathione dehydrogenase / alcohol dehydrogenase: D0A34_03505.
* trans-3-Chloroallyl aldehyde => trans-3-Chloroacrylic acid. trans-3-Chloroallyl aldehyde + H2O <=> trans-3-Chloroacrylic acid + 2 H+ (R05237, EC 1.2.1.3). Catalysed by aldehyde dehydrogenase (NAD+): D0A34_26610.
* cis-3-Chloro-2-propene-1-ol => cis-3-Chloroallyl aldehyde. cis-3-Chloro-2-propene-1-ol + NAD+ <=> cis-3-Chloroallyl aldehyde + NADH + H+ (R05234, EC 1.1.1.1). Catalysed by S-(hydroxymethyl)glutathione dehydrogenase / alcohol dehydrogenase: D0A34_03505.
* cis-3-Chloroallyl aldehyde => cis-3-Chloroacrylic acid. cis-3-Chloroallyl aldehyde + H2O <=> cis-3-Chloroacrylic acid + 2 H+ (R05238, EC 1.2.1.3). Catalysed by aldehyde dehydrogenase (NAD+): D0A34_26610.
